One subsystem of 2582419.3 (emmamglass/ProbioticsAndWomensHealth), a genome-scale metabolic model of Dialister hominis: 65 reactions and 44 genes.
The model file names no subsystems; reactions are grouped by the subsystem or pathway that their identifiers have in BiGG, VMH, KEGG or MetaCyc, so a group may be only a fragment of its pathway.
The model names genes by KEGG entries, such as roo:G5S37_30000. These are probably homologs, not this organism's own genes.

reaction | equation | compartment | EC | gene rule | PMID
Udpglucose Pyrophosphohydrolase | UDP-glucose + H2O → Glucose-1-phosphate + 2 H+ + UMP | cytosol | 3.6.1.45, 3.6.1.8, 3.6.1.9 | roo:G5S37_30000 | -
ITP:uridine 5'-phosphotransferase | ITP + Uridine ⇌ IDP + H+ + UMP | cytosol | 2.7.1.48 | dho:Dia5BBH33_11270 | -
ITP:cytidine 5'-phosphotransferase | ITP + Cytidine ⇌ CMP + H+ + IDP | cytosol | 2.7.1.48 | dho:Dia5BBH33_11270 | -
dUTP:uridine 5'-phosphotransferase | Uridine + dUTP ⇌ dUDP + H+ + UMP | cytosol | 2.7.1.48 | dho:Dia5BBH33_11270 | -
dGTP:uridine 5'-phosphotransferase | dGTP + Uridine ⇌ dGDP + H+ + UMP | cytosol | 2.7.1.48 | dho:Dia5BBH33_11270 | -
GTP:uridine 5'-phosphotransferase | GTP + Uridine ⇌ GDP + H+ + UMP | cytosol | 2.7.1.48 | dho:Dia5BBH33_11270 | -
UTP:uridine 5'-phosphotransferase | UTP + Uridine ⇌ UDP + H+ + UMP | cytosol | 2.7.1.48 | dho:Dia5BBH33_11270 | -
dCTP:uridine 5'-phosphotransferase | Uridine + dCTP ⇌ H+ + UMP + dCDP | cytosol | 2.7.1.48 | dho:Dia5BBH33_11270 | -
dTTP:uridine 5'-phosphotransferase | Uridine + TTP ⇌ H+ + UMP + dTDP | cytosol | 2.7.1.48 | dho:Dia5BBH33_11270 | -
ATP:uridine 5'-phosphotransferase | ATP + Uridine ⇌ ADP + H+ + UMP | cytosol | 2.7.1.48 | dho:Dia5BBH33_11270 | -
dATP:uridine 5'-phosphotransferase | dATP + Uridine ⇌ H+ + UMP + dADP | cytosol | 2.7.1.48 | dho:Dia5BBH33_11270 | -
Rxnqt-4150 | H2O + UMP → Phosphate + Uridine | cytosol | 3.1.3.5 | dho:Dia5BBH33_13750 or lyg:C1N55_10655 or lys:LBYS11_07040 | -
Uridine:Phosphate Alpha-D-Ribosyltransferase | Uridine + Phosphate ⇌ Uracil + Ribose 1-phosphate | cytosol | 2.4.2.2, 2.4.2.3 | rhs:A3Q41_02558 or dho:Dia5BBH33_21210 or atm:ANT_25940 | -
deoxyuridine:orthophosphate 2-deoxy-D-ribosyltransferase | Phosphate + Deoxyuridine ⇌ Uracil + deoxyribose-1-phosphate | cytosol | 2.4.2.1, 2.4.2.23, 2.4.2.3 | rhs:A3Q41_02558 or apv:Apar_0977 or dho:Dia5BBH33_21210 or atm:ANT_25940 | -
UMP diphosphorylase | Uracil + PRPP → PPi + H+ + UMP | cytosol | 2.4.2.9 | dho:Dia5BBH33_14440 | -
Ump Kinase | ATP + H+ + UMP ⇌ ADP + UDP | cytosol | 2.7.4.14, 2.7.4.22, 2.7.4.4 | dho:Dia5BBH33_10630 or dho:Dia5BBH33_05770 | -
Cytidine Deaminase | H2O + H+ + Cytidine ⇌ NH3 + Uridine | cytosol | 3.5.4.5 | dho:Dia5BBH33_02480 | -
dATP:cytidine 5'-phosphotransferase | dATP + Cytidine ⇌ dADP + CMP + H+ | cytosol | 2.7.1.48 | dho:Dia5BBH33_11270 | -
dTTP:cytidine 5'-phosphotransferase | TTP + Cytidine ⇌ dTDP + CMP + H+ | cytosol | 2.7.1.48 | dho:Dia5BBH33_11270 | -
Thymidylate Kinase | ATP + H+ + dTMP ⇌ ADP + dTDP | cytosol | 2.7.4.12, 2.7.4.13, 2.7.4.9 | tag:Tagg_1153 or dho:Dia5BBH33_11720 | -
Dtdp Phosphotransferase | ATP + dTDP ⇌ ADP + TTP | cytosol | 2.7.4.6 | dho:Dia5BBH33_09630 | -
dCTP:cytidine 5'-phosphotransferase | dCTP + Cytidine ⇌ dCDP + CMP + H+ | cytosol | 2.7.1.48 | dho:Dia5BBH33_11270 | -
Dcdp Phosphotransferase | ATP + dCDP ⇌ ADP + dCTP | cytosol | 2.7.4.6 | dho:Dia5BBH33_09630 | -
Dctp Deaminase | H2O + H+ + dCTP ⇌ NH3 + dUTP | cytosol | 3.5.4.13 | dho:Dia5BBH33_11980 | -
Dutp Pyrophosphatase | dUTP + H2O → dUMP + PPi + 2 H+ | cytosol | 3.6.1.19, 3.6.1.23 | dho:Dia5BBH33_07410 or dho:Dia5BBH33_12510 | -
5,10-Methylenetetrahydrofolate:dUMP C-methyltransferase | 5-10-Methylenetetrahydrofolate + dUMP → dTMP + Dihydrofolate | cytosol | 2.1.1.45 | dho:Dia5BBH33_00450 | -
5'-nucleotidase (dTMP) | H2O + dTMP → Thymidine + Phosphate | cytosol | 3.1.3.35, 3.1.3.5 | dho:Dia5BBH33_13750 or lyg:C1N55_10655 or dho:Dia5BBH33_02050 or lys:LBYS11_07040 | -
5'-Nucleotidase (Dump) | H2O + dUMP → Phosphate + Deoxyuridine | cytosol | 3.1.3.5 | dho:Dia5BBH33_13750 or lyg:C1N55_10655 or dho:Dia5BBH33_02050 or lys:LBYS11_07040 | -
Deoxycytidine aminohydrolase | H2O + H+ + Deoxycytidine ⇌ NH3 + Deoxyuridine | cytosol | 3.5.4.14, 3.5.4.5 | dho:Dia5BBH33_02480 | -
ATP:dUMP phosphotransferase | ATP + H+ + dUMP ⇌ ADP + dUDP | cytosol | 2.7.4.4, 2.7.4.9 | tag:Tagg_1153 or dho:Dia5BBH33_11720 | -
dUTP:cytidine 5'-phosphotransferase | dUTP + Cytidine ⇌ CMP + H+ + dUDP | cytosol | 2.7.1.48 | dho:Dia5BBH33_11270 | -
Dudp Phosphotransferase | ATP + dUDP ⇌ ADP + dUTP | cytosol | 2.7.4.6 | dho:Dia5BBH33_09630 | -
2'-Deoxyuridine 5'-diphosphate:oxidized-thioredoxin | UDP + trdrd ⇌ H2O + dUDP + trdox | cytosol | 1.17.4.1 | roc:HF520_04790 or dho:Dia5BBH33_04050 | -
Thioredoxin Reductase (Nadph) | trdox + NADPH + H+ ⇌ trdrd + NADP | cytosol | 1.6.4.5, 1.8.1.9 | pdm:ADU72_1627 or goq:ACH46_10195 or bprs:CK3_19180 or myv:G155_14230 or bprs:CK3_07190 or dho:Dia5BBH33_10910 | -
2'-Deoxycytidine diphosphate:oxidized-thioredoxin 2'-oxidoreductase | CDP + trdrd ⇌ H2O + dCDP + trdox | cytosol | 1.17.4.1 | roc:HF520_04790 or dho:Dia5BBH33_04050 | -
Cytidylate Kinase | ATP + H+ + dCMP ⇌ ADP + dCDP | cytosol | 2.7.4.14, 2.7.4.25 | dho:Dia5BBH33_05770 | -
dGTP:cytidine 5'-phosphotransferase | dGTP + Cytidine ⇌ CMP + H+ + dGDP | cytosol | 2.7.1.48 | dho:Dia5BBH33_11270 | -
3-Hydroxypropionate:Nadp+ Oxidoreductase | Hydracrylic acid + NADP ⇌ 3-Oxopropanoate + NADPH + H+ | cytosol | 1.1.1.-, 1.1.1.298 | strn:SNAG_0426 or chyo:CHH_0916 | -
5'-Nucleotidase (Dcmp) | dCMP + H2O → Deoxycytidine + Phosphate | cytosol | 3.1.3.-, 3.1.3.5 | dho:Dia5BBH33_13750 or lyg:C1N55_10655 or dho:Dia5BBH33_02050 or lys:LBYS11_07040 | -
Cytidine-5'-Monophosphate Phosphohydrolase | H2O + CMP → Phosphate + Cytidine | cytosol | 3.1.3.5, 3.1.3.91 | dho:Dia5BBH33_13750 or lyg:C1N55_10655 or lys:LBYS11_07040 | -
UTP:cytidine 5'-phosphotransferase | UTP + Cytidine ⇌ UDP + CMP + H+ | cytosol | 2.7.1.48 | dho:Dia5BBH33_11270 | -
ATP:cytidine 5'-phosphotransferase | ATP + Cytidine ⇌ ADP + CMP + H+ | cytosol | 2.7.1.-, 2.7.1.213, 2.7.1.48 | dho:Dia5BBH33_11270 | -
GTP:cytidine 5'-phosphotransferase | GTP + Cytidine ⇌ GDP + CMP + H+ | cytosol | 2.7.1.-, 2.7.1.48 | dho:Dia5BBH33_11270 | -
5-Methylcytosine aminohydrolase | 5-Methylcytosine + H2O + H+ ⇌ Thymine + NH3 | cytosol | 3.5.4.1 | loki:Lokiarch_40350 | -
ODCase | Orotidylic acid + H+ → CO2 + UMP | cytosol | 4.1.1.23 | dho:Dia5BBH33_06920 | -
2',3'-Cyclic UMP 3'-nucleotidohydrolase | 2',3'-Cyclic UMP + H2O ⇌ 3'-UMP + H+ | cytosol | 3.1.4.16 | hli:HLI_15760 | -
3'-nucleotidase (3'-UMP) | H2O + 3'-UMP → Phosphate + Uridine | cytosol | 3.1.3.6 | hli:HLI_15760 | -
2',3'-Cyclic CMP 3'-nucleotidohydrolase | 2',3'-Cyclic CMP + H2O ⇌ 3'-CMP + H+ | cytosol | 3.1.4.16 | hli:HLI_15760 | -
3'-nucleotidase (3'-cMP) | H2O + 3'-CMP → Phosphate + Cytidine | cytosol | 3.1.3.6 | hli:HLI_15760 | -
ATP:UDP phosphotransferase | ATP + UDP ⇌ ADP + UTP | cytosol | 2.7.4.6 | dho:Dia5BBH33_09630 | -
Uridine triphosphate pyrophosphohydrolase | UTP + H2O → UMP + PPi + 2 H+ | cytosol | 3.6.1.19, 3.6.1.8 | roo:G5S37_30000 | -
CTP aminohydrolase | H2O + CTP + H+ ⇌ NH3 + UTP | cytosol | 3.5.4.13 | dho:Dia5BBH33_11980 | -
CTP synthase | H2O + ATP + L-Glutamine + UTP → ADP + Phosphate + L-Glutamate + CTP + 2 H+ | cytosol | 6.3.4.2 | dho:Dia5BBH33_19460 | -
Ctp Diphosphohydrolase (Diphosphate-Forming) | CTP + H2O → PPi + CMP + 2 H+ | cytosol | 3.6.1.-, 3.6.1.65, 3.6.1.8 | roo:G5S37_30000 | -
ATP:CDP phosphotransferase | ATP + CDP ⇌ ADP + CTP | cytosol | 2.7.4.6 | dho:Dia5BBH33_09630 | -
Utp:Ammonia Ligase (Adp-Forming) | ATP + NH3 + UTP → ADP + Phosphate + CTP + 2 H+ | cytosol | 6.3.4.2 | dho:Dia5BBH33_19460 | -
Atp:2'-Deoxy-5-Hydroxymethylcytidine-5'-Diphosphate Phosphotransferase | 2'-Deoxy-5-hydroxymethylcytidine-5'-diphosphate + ATP ⇌ 2'-Deoxy-5-hydroxymethylcytidine-5'-triphosphate + ADP | cytosol | 2.7.4.6 | dho:Dia5BBH33_09630 | -
CARBPSYN-RXN | H2O + 2 ATP + L-Glutamine + H2CO3 → 2 ADP + Phosphate + L-Glutamate + 2 H+ + Carbamoylphosphate | cytosol | 6.3.5.5 | haxi:HAALTHF_04080n or dho:Dia5BBH33_11800 or dho:Dia5BBH33_11810 | -
ASPCARBTRANS-RXN | Carbamoylphosphate + L-Aspartate → Phosphate + H+ + N-Carbamoyl-L-aspartate | cytosol | 2.1.3.2 | dho:Dia5BBH33_11830 | -
Dihydroorotase | N-Carbamoyl-L-aspartate + H+ ⇌ S-Dihydroorotate + H2O | cytosol | 3.5.2.3 | dho:Dia5BBH33_11820 | -
(S)-Dihydroorotate:Nad+ Oxidoreductase | NAD + S-Dihydroorotate ⇌ Orotate + NADH + H+ | cytosol | 1.3.1.14, 1.3.3.2 | dho:Dia5BBH33_11780 or abat:CFX1CAM_1149 | -
OPRT | PPi + H+ + Orotidylic acid ⇌ PRPP + Orotate | cytosol | 2.4.2.10 | dho:Dia5BBH33_06930 | -
Cytidylate Kinase | ATP + CMP + H+ ⇌ ADP + CDP | cytosol | 2.7.4.14, 2.7.4.25 | dho:Dia5BBH33_05770 | -
Cytidine-5'-Monophosphate Phosphoribohydrolase | H2O + CMP ⇌ Cytosine + alpha-D-Ribose 5-phosphate | cytosol | 3.2.2.10 | mec:Q7C_2179 | -
Cytosine aminohydrolase | Cytosine + H2O + H+ → NH3 + Uracil | cytosol | 3.5.4.1 | loki:Lokiarch_40350 | -

Subsystem: Pyrimidine metabolism